# Glycine, serine and threonine metabolism - Thermococcus cleftensis
KEGG pathway thm00260
Organism: Thermococcus cleftensis (Prokaryotes > Archaea > Methanobacteriota > Thermococcus)
Derived from the reference map by orthology, which does not show that the pathway is active here.
Class: Metabolism > Amino acid metabolism

Serine is derived from 3-phospho-D-glycerate, an intermediate of glycolysis, and glycine is derived from serine. Threonine is an essential amino acid, which animals cannot synthesize. In bacteria and plants, threonine is derived from aspartate.

Serine biosynthesis, glycerate-3P => serine (module M00020, complete in this genome)
1) 3-Phospho-D-glycerate <=> 3-Phosphonooxypyruvate. 3-Phospho-D-glycerate + NAD+ <=> 3-Phosphonooxypyruvate + NADH + H+ (R01513, EC 1.1.1.95). Catalysed by D-3-phosphoglycerate dehydrogenase / 2-oxoglutarate reductase: CL1_1261.
2) 3-Phosphonooxypyruvate <=> O-Phospho-L-serine. O-Phospho-L-serine + 2-Oxoglutarate <=> 3-Phosphonooxypyruvate + L-Glutamate (R04173, EC 2.6.1.52). Catalysed by phosphoserine transaminase: CL1_0633.
3) O-Phospho-L-serine => L-Serine. O-Phospho-L-serine + H2O <=> L-Serine + Orthophosphate (R00582, EC 3.1.3.3). Catalysed by phosphoserine phosphatase: CL1_1528.

Glycine cleavage system (module M00621, partly present)
1) Glycine + Lipoylprotein <=> [Protein]-S8-aminomethyldihydrolipoyllysine + CO2 (R03425, EC 1.4.4.2). Catalysed by glycine cleavage system P protein (glycine dehydrogenase) subunit 1: CL1_0436; glycine cleavage system P protein (glycine dehydrogenase) subunit 2: CL1_0437.
2) [Protein]-S8-aminomethyldihydrolipoyllysine + Tetrahydrofolate <=> Dihydrolipoylprotein + 5,10-Methylenetetrahydrofolate + Ammonia (R04125, EC 2.1.2.10). Catalysed by glycine cleavage system T protein (aminomethyltransferase): CL1_1227.
3) Dihydrolipoylprotein => Lipoylprotein. Reaction R03815. No gene is listed for this step.
4) From the substrate of step 2: Glycine + Tetrahydrofolate => Ammonia + 5,10-Methylenetetrahydrofolate. Glycine + Tetrahydrofolate + NAD+ <=> 5,10-Methylenetetrahydrofolate + Ammonia + CO2 + NADH + H+ (R01221, EC 1.4.1.27). Catalysed by glycine cleavage system P protein (glycine dehydrogenase) subunit 1: CL1_0436; glycine cleavage system P protein (glycine dehydrogenase) subunit 2: CL1_0437; glycine cleavage system T protein (aminomethyltransferase): CL1_1227; glycine cleavage system H protein: CL1_1436.

Further reactions
L-Aspartate 4-semialdehyde <=> L-Homoserine. L-Homoserine + NAD+ <=> L-Aspartate 4-semialdehyde + NADH + H+ (R01773, EC 1.1.1.3). Catalysed by homoserine dehydrogenase: CL1_0659.
L-Aspartate 4-semialdehyde <=> L-Homoserine. L-Homoserine + NADP+ <=> L-Aspartate 4-semialdehyde + NADPH + H+ (R01775, EC 1.1.1.3). Catalysed by homoserine dehydrogenase: CL1_0659.
O-Phospho-L-homoserine => L-Threonine. O-Phospho-L-homoserine + H2O <=> L-Threonine + Orthophosphate (R01466, EC 4.2.3.1). Catalysed by threonine synthase: CL1_0537, CL1_1302.
Glycine <=> L-Serine. 5,10-Methylenetetrahydrofolate + Glycine + H2O <=> Tetrahydrofolate + L-Serine (R00945, EC 2.1.2.1). Catalysed by glycine hydroxymethyltransferase: CL1_1869.
Glycine <=> L-2-Amino-3-oxobutanoic acid. Acetyl-CoA + Glycine <=> CoA + L-2-Amino-3-oxobutanoic acid (R00371, EC 2.3.1.29). Catalysed by glycine C-acetyltransferase: CL1_1311.
L-Threonine => L-2-Amino-3-oxobutanoic acid. L-Threonine + NAD+ <=> L-2-Amino-3-oxobutanoic acid + NADH + H+ (R01465, EC 1.1.1.103). Catalysed by threonine 3-dehydrogenase: CL1_0343.
2-Phospho-D-glycerate <=> 3-Phospho-D-glycerate (R01518, EC 5.4.2.12). Catalysed by 2,3-bisphosphoglycerate-independent phosphoglycerate mutase: CL1_0248.

Compounds on the reference map, across all species
CO2; Ammonia; Pyruvate; Glycine; Glyoxylate; L-Aspartate; L-Serine; L-Tryptophan; L-Cysteine; Tetrahydrofolate; 2-Oxobutanoate; Choline; 5,10-Methylenetetrahydrofolate; Hydroxypyruvate; L-Threonine; 3-Phospho-D-glycerate; Sarcosine; D-Glycerate; L-Homoserine; Creatine; 5-Aminolevulinate; L-Aspartate 4-semialdehyde; Methylglyoxal; Betaine aldehyde; Guanidinoacetate; 2-Phospho-D-glycerate; Betaine; D-Serine; 1,3-Diaminopropane; O-Phospho-L-serine; N,N-Dimethylglycine; O-Phospho-L-homoserine; [Protein]-S8-aminomethyldihydrolipoyllysine; Aminoacetone; Lipoylprotein; L-Cystathionine; Phosphatidylserine; Dihydrolipoylprotein; 4-Phospho-L-aspartate; (R)-1-Aminopropan-2-ol; 3-Phosphonooxypyruvate; L-2,4-Diaminobutanoate; L-2-Amino-3-oxobutanoic acid; L-Allothreonine; Ectoine; N(gamma)-Acetyldiaminobutyrate; 5-Hydroxyectoine; N(alpha)-Acetyl-L-2,4-diaminobutyrate; (2S,3S)-2-Acetamido-3-hydroxy-4-aminobutyrate; 4-Amino-L-allothreonine

Modules complete in this genome
Serine biosynthesis, glycerate-3P => serine (M00020)

Related pathways
Glycolysis / Gluconeogenesis; Citrate cycle (TCA cycle); Purine metabolism; Alanine, aspartate and glutamate metabolism; Cysteine and methionine metabolism; Valine, leucine and isoleucine biosynthesis; Lysine biosynthesis; Arginine and proline metabolism; Cyanoamino acid metabolism; D-Amino acid metabolism; Glycerophospholipid metabolism; Pyruvate metabolism; Glyoxylate and dicarboxylate metabolism; Propanoate metabolism; Methane metabolism; Porphyrin metabolism; Sulfur metabolism
